Pathway: Valine, leucine and isoleucine biosynthesis - Clostridium gelidum
KEGG pathway cgel00290
Organism: Clostridium gelidum (Prokaryotes > Bacteria > Clostridia > Clostridium)
Genes are placed on KEGG's reference pathway by orthology. The organism may not use every step.
Class: Metabolism > Amino acid metabolism

Valine/isoleucine biosynthesis, pyruvate => valine / 2-oxobutanoate => isoleucine (module M00019, complete in this genome)
Step 1: Pyruvate => (S)-2-Acetolactate. (S)-2-Acetolactate + CO2 <=> 2 Pyruvate (R00226, EC 2.2.1.6). Catalysed by acetolactate synthase I/II/III large subunit: ilvB_1 (psyc5s11_02420), ilvB_2 (psyc5s11_28210), psyc5s11_19910; acetolactate synthase I/III small subunit: psyc5s11_02370, psyc5s11_28220.
Step 2: (S)-2-Acetolactate <=> 3-Hydroxy-3-methyl-2-oxobutanoic acid (R05071, EC 1.1.1.86). Catalysed by ketol-acid reductoisomerase: psyc5s11_02430.
Step 3: 3-Hydroxy-3-methyl-2-oxobutanoic acid <=> (R)-2,3-Dihydroxy-3-methylbutanoate. (R)-2,3-Dihydroxy-3-methylbutanoate + NADP+ <=> 3-Hydroxy-3-methyl-2-oxobutanoic acid + NADPH + H+ (R04440, EC 1.1.1.86). Catalysed by ketol-acid reductoisomerase: psyc5s11_02430.
  Alternative to steps 2-3: (S)-2-Acetolactate => (R)-2,3-Dihydroxy-3-methylbutanoate. (R)-2,3-Dihydroxy-3-methylbutanoate + NADP+ <=> (S)-2-Acetolactate + NADPH + H+ (R04439, EC 1.1.1.86). Catalysed by ketol-acid reductoisomerase: psyc5s11_02430.
Step 4: (R)-2,3-Dihydroxy-3-methylbutanoate => 3-Methyl-2-oxobutanoic acid. (R)-2,3-Dihydroxy-3-methylbutanoate <=> 3-Methyl-2-oxobutanoic acid + H2O (R04441, EC 4.2.1.9). Catalysed by dihydroxy-acid dehydratase: psyc5s11_14930, ilvD (psyc5s11_32280).
Step 5: 3-Methyl-2-oxobutanoic acid => L-Valine. L-Valine + 2-Oxoglutarate <=> 3-Methyl-2-oxobutanoic acid + L-Glutamate (R01214, EC 2.6.1.42). Catalysed by branched-chain amino acid aminotransferase: psyc5s11_43670, psyc5s11_47170.
Step 6: New starting compound: 2-Oxobutanoate => (S)-2-Aceto-2-hydroxybutanoate. Pyruvate + 2-Oxobutanoate <=> (S)-2-Aceto-2-hydroxybutanoate + CO2 (R08648, EC 2.2.1.6). Catalysed by acetolactate synthase I/II/III large subunit: ilvB_1, ilvB_2, psyc5s11_19910; acetolactate synthase I/III small subunit: psyc5s11_02370, psyc5s11_28220.
Step 7: (S)-2-Aceto-2-hydroxybutanoate <=> (R)-3-Hydroxy-3-methyl-2-oxopentanoate (R05069, EC 1.1.1.86). Catalysed by ketol-acid reductoisomerase: psyc5s11_02430.
Step 8: (R)-3-Hydroxy-3-methyl-2-oxopentanoate <=> (R)-2,3-Dihydroxy-3-methylpentanoate. (R)-2,3-Dihydroxy-3-methylpentanoate + NADP+ <=> (R)-3-Hydroxy-3-methyl-2-oxopentanoate + NADPH + H+ (R05068, EC 1.1.1.86). Catalysed by ketol-acid reductoisomerase: psyc5s11_02430.
Step 9: (R)-2,3-Dihydroxy-3-methylpentanoate => (S)-3-Methyl-2-oxopentanoic acid. (R)-2,3-Dihydroxy-3-methylpentanoate <=> (S)-3-Methyl-2-oxopentanoic acid + H2O (R05070, EC 4.2.1.9). Catalysed by dihydroxy-acid dehydratase: psyc5s11_14930, ilvD.
Step 10: (S)-3-Methyl-2-oxopentanoic acid => L-Isoleucine. L-Isoleucine + 2-Oxoglutarate <=> (S)-3-Methyl-2-oxopentanoic acid + L-Glutamate (R02199, EC 2.6.1.42). Catalysed by branched-chain amino acid aminotransferase: psyc5s11_43670, psyc5s11_47170.

Leucine biosynthesis, 2-oxoisovalerate => 2-oxoisocaproate (module M00432, complete in this genome)
Step 1: 3-Methyl-2-oxobutanoic acid + Acetyl-CoA => alpha-Isopropylmalate. alpha-Isopropylmalate + CoA <=> Acetyl-CoA + 3-Methyl-2-oxobutanoic acid + H2O (R01213, EC 2.3.3.13). Catalysed by 2-isopropylmalate synthase: leuA_1 (psyc5s11_02380), psyc5s11_19710, leuA_2 (psyc5s11_21250).
Step 2: alpha-Isopropylmalate <=> (2R,3S)-3-Isopropylmalate. alpha-Isopropylmalate <=> 2-Isopropylmaleate + H2O (R03968, EC 4.2.1.33). Catalysed by 3-isopropylmalate/(R)-2-methylmalate dehydratase large subunit: leuC (psyc5s11_02390); 3-isopropylmalate/(R)-2-methylmalate dehydratase small subunit: leuD (psyc5s11_02400). Then: (2R,3S)-3-Isopropylmalate <=> 2-Isopropylmaleate + H2O (R04001, EC 4.2.1.33). Catalysed by 3-isopropylmalate/(R)-2-methylmalate dehydratase large subunit: leuC; 3-isopropylmalate/(R)-2-methylmalate dehydratase small subunit: leuD.
Step 3: (2R,3S)-3-Isopropylmalate => 4-Methyl-2-oxopentanoate. (2R,3S)-3-Isopropylmalate + NAD+ <=> (2S)-2-Isopropyl-3-oxosuccinate + NADH + H+ (R04426, EC 1.1.1.85). Catalysed by 3-isopropylmalate dehydrogenase: leuB (psyc5s11_02410). Then: 4-Methyl-2-oxopentanoate + CO2 <=> (2S)-2-Isopropyl-3-oxosuccinate (R01652). Non-enzymatic.

Isoleucine biosynthesis, pyruvate => 2-oxobutanoate (module M00535, partly present)
Step 1: Pyruvate => (R)-2-Methylmalate. Reaction R07399. No gene is listed for this step.
Step 2: (R)-2-Methylmalate => 2-Methylmaleate. (R)-2-Methylmalate <=> 2-Methylmaleate + H2O (R03896, EC 4.2.1.35). Catalysed by 3-isopropylmalate/(R)-2-methylmalate dehydratase large subunit: leuC; 3-isopropylmalate/(R)-2-methylmalate dehydratase small subunit: leuD.
Step 3: 2-Methylmaleate => D-erythro-3-Methylmalate. 2-Methylmaleate + H2O <=> D-erythro-3-Methylmalate (R03898, EC 4.2.1.35). Catalysed by 3-isopropylmalate/(R)-2-methylmalate dehydratase large subunit: leuC; 3-isopropylmalate/(R)-2-methylmalate dehydratase small subunit: leuD.
Step 4: D-erythro-3-Methylmalate => 2-Oxobutanoate. 2-Oxobutanoate + CO2 + NADH + H+ <=> D-erythro-3-Methylmalate + NAD+ (R00994, EC 1.1.1.85). Catalysed by 3-isopropylmalate dehydrogenase: leuB.

Further reactions
  L-Threonine => 2-Oxobutanoate. L-Threonine <=> 2-Oxobutanoate + Ammonia (R00996, EC 4.3.1.19). Catalysed by threonine dehydratase: psyc5s11_31070.
  L-Leucine <=> 4-Methyl-2-oxopentanoate. L-Leucine + 2-Oxoglutarate <=> 4-Methyl-2-oxopentanoate + L-Glutamate (R01090, EC 2.6.1.42). Catalysed by branched-chain amino acid aminotransferase: psyc5s11_43670, psyc5s11_47170.

Modules complete in this genome
  Valine/isoleucine biosynthesis, pyruvate => valine / 2-oxobutanoate => isoleucine (M00019)
  Isoleucine biosynthesis, threonine => 2-oxobutanoate => isoleucine (M00570)
  Leucine biosynthesis, 2-oxoisovalerate => 2-oxoisocaproate (M00432)
